Pyridoxine 5'-phosphate biosynthesis in Waddlia chondrophila WSU 86-1044

Class: Cofactor biosynthesis. Proteins placed by automatic annotation (unreviewed entries).

Sub-pathway: pyridoxine 5'-phosphate from D-erythrose 4-phosphate
Step 3 of 5: phosphoserine transaminase (EC 2.6.1.52). Genes: serC (wcw_1465, D6YRW9)
  4-(phosphooxy)-L-threonine + 2-oxoglutarate = (R)-3-hydroxy-2-oxo-4-phosphooxybutanoate + L-glutamate [RHEA:16573]
  O-phospho-L-serine + 2-oxoglutarate = 3-phosphooxypyruvate + L-glutamate [RHEA:14329]
